Organism: Sphingomonas oligophenolica. Proteins placed by automatic annotation (unreviewed entries).

Member: 4-hydroxybenzoate polyprenyltransferase (EC 2.5.1.39). Genes: ubiA (EAH84_06335, A0A502CMP5)
  all-trans-octaprenyl diphosphate + 4-hydroxybenzoate = 4-hydroxy-3-(all-trans-octaprenyl)benzoate + diphosphate [RHEA:27782]
Member: 2-methoxy-6-polyprenyl-1,4-benzoquinol methylase (EC 2.1.1.201); demethylmenaquinone methyltransferase (EC 2.1.1.163). Genes: ubiE (EAH84_08190, A0A502CJE6)
  a 2-methoxy-6-(all-trans-polyprenyl)benzene-1,4-diol + S-adenosyl-L-methionine = a 5-methoxy-2-methyl-3-(all-trans-polyprenyl)benzene-1,4-diol + S-adenosyl-L-homocysteine + H(+) [RHEA:28286]
  a 2-demethylmenaquinol + S-adenosyl-L-methionine = a menaquinol + S-adenosyl-L-homocysteine + H(+) [RHEA:42640]
Member: 3-demethylubiquinol 3-O-methyltransferase (EC 2.1.1.64); 2-polyprenyl-6-hydroxyphenol methylase (EC 2.1.1.222). Genes: ubiG (EAH84_01385, A0A502CQI4)
  a 3-demethylubiquinol + S-adenosyl-L-methionine = a ubiquinol + S-adenosyl-L-homocysteine + H(+) [RHEA:44380]
  a 3-(all-trans-polyprenyl)benzene-1,2-diol + S-adenosyl-L-methionine = a 2-methoxy-6-(all-trans-polyprenyl)phenol + S-adenosyl-L-homocysteine + H(+) [RHEA:31411]
Member: 3-demethoxyubiquinol 3-hydroxylase (EC 1.14.99.60). Genes: coq7 (EAH84_12405, A0A502CEE3)
  a 5-methoxy-2-methyl-3-(all-trans-polyprenyl)benzene-1,4-diol + AH2 + O2 = a 3-demethylubiquinol + A + H2O [RHEA:50908]
Other members. Genes: ubiB (EAH84_08185, A0A502CGI8), EAH84_02635 (A0A502CT59)

Pathway: ubiquinone biosynthesis (cofactor biosynthesis) in Sphingomonas oligophenolica.
